Organism: Alteribacillus iranensis. Proteins placed by automatic annotation (unreviewed entries).

Other members. Genes: SAMN05192532_102626 (A0A1I2C1I0)

Pathway: butanoate metabolism (lipid metabolism) in Alteribacillus iranensis.
